MapMan bin: Coenzyme metabolism > iron-sulfur cluster assembly machinery > cytosolic CIA system > transfer phase > assembly factor (CIA1)
Species: Punica granatum
Database: MapMan bin assignment (PLAZA 5.0)
Identifier: 7.11.3.2.1
Parent bin: Coenzyme metabolism > iron-sulfur cluster assembly machinery > cytosolic CIA system > transfer phase

Genes assigned to this bin (1):
- PGR142G0725
